Isoleucine, leucine, valine biosynthesis in Apibacter raozihei HY041

Genome GCF_004014855.1 (Bacteroidota); 10 of 11 orthologous groups present.

- IlvA, Threonine deaminase (COG1171; EC 4.3.1.19): EOV51_RS03600 (WP_128149936.1, 310 aa), EOV51_RS09375 (WP_128152129.1, 420 aa)
  L-threonine = 2-oxobutanoate + NH4(+)
- IlvB, Acetolactate synthase large subunit (COG0028; EC 2.2.1.6): EOV51_RS06600 (WP_128151112.1, 569 aa), EOV51_RS10965 (WP_128152571.1, 578 aa)
  2 pyruvate + H(+) = (2S)-2-acetolactate + CO2
- IlvH, Acetolactate synthase small subunit (COG0440; EC 2.2.1.6): EOV51_RS06590 (WP_128151108.1, 184 aa)
  2 pyruvate + H(+) = (2S)-2-acetolactate + CO2
- IlvC, Ketol-acid reductoisomerase (COG0059; EC 1.1.1.86): EOV51_RS06585 (WP_128151106.1, 348 aa)
  (1) (2R)-2,3-dihydroxy-3-methylbutanoate + NADP(+) = (2S)-2-acetolactate + NADPH + H(+). (2) (2R,3R)-2,3-dihydroxy-3-methylpentanoate + NADP(+) = (S)-2-ethyl-2-hydroxy-3-oxobutanoate + NADPH + H(+)
- IlvD, Dihydroxyacid dehydratase (COG0129; EC 4.2.1.9): EOV51_RS06605 (WP_128151114.1, 609 aa)
  (2R)-2,3-dihydroxy-3-methylbutanoate = 3-methyl-2-oxobutanoate + H2O
- LeuA, Isopropylmalate synthase (COG0119; EC 2.3.3.13): EOV51_RS06615 (WP_128151118.1, 502 aa), EOV51_RS06630 (WP_128151125.1, 496 aa)
  3-methyl-2-oxobutanoate + acetyl-CoA + H2O = (2S)-2-isopropylmalate + CoA + H(+)
- LeuC, 3-isopropylmalate dehydratase large subunit (COG0065; EC 4.2.1.33): EOV51_RS06625 (WP_128151123.1, 464 aa)
  (2R,3S)-3-isopropylmalate = (2S)-2-isopropylmalate
- LeuD, 3-isopropylmalate dehydratase small subunit (COG0066; EC 4.2.1.33): EOV51_RS06620 (WP_128151121.1, 199 aa)
  (2R,3S)-3-isopropylmalate = (2S)-2-isopropylmalate
- IlvE, Branched-chain amino acid aminotransferase (COG0115; EC 2.6.1.42): EOV51_RS00240 (WP_128148660.1, 274 aa), EOV51_RS05485 (WP_128150684.1, 199 aa), EOV51_RS07465 (WP_128151439.1, 352 aa)
  L-leucine + 2-oxoglutarate = 4-methyl-2-oxopentanoate + L-glutamate
- AspB, Alanine aminotransferase (COG0436; EC 2.6.1.2): EOV51_RS03990 (WP_128150085.1, 394 aa), EOV51_RS12915 (WP_128152945.1, 399 aa)
  L-alanine + 2-oxoglutarate = pyruvate + L-glutamate
Not found in this genome: TyrB (COG1448)
